# Photosynthesis > photophosphorylation > chlororespiration > NADH dehydrogenase-like (NDH) complex > assembly and maintenance > Cpn60 chaperonin heterodimer > subunit alpha

Organism: Triticum turgidum
Source: MapMan bin assignment (PLAZA 5.0)

Genes assigned to this bin (5):
TRITD5Av1G196200, TRITD5Bv1G189480, TRITD4Av1G207380, TRITD5Bv1G252020, TRITD2Bv1G014390

Identifier: 1.1.8.1.6.2.1
Parent bin: Photosynthesis > photophosphorylation > chlororespiration > NADH dehydrogenase-like (NDH) complex > assembly and maintenance > Cpn60 chaperonin heterodimer
